Organism: Algisphaera agarilytica. Proteins placed by automatic annotation (unreviewed entries).

Member: molybdopterin molybdotransferase (EC 2.10.1.1). Genes: HNQ40_001536 (A0A7X0H8F4)
  adenylyl-molybdopterin + molybdate = Mo-molybdopterin + AMP + H(+) [RHEA:35047]
Member: GTP 3',8-cyclase (EC 4.1.99.22). Genes: HNQ40_001652 (A0A7X0H834)
  GTP + AH2 + S-adenosyl-L-methionine = (8S)-3',8-cyclo-7,8-dihydroguanosine 5'-triphosphate + 5'-deoxyadenosine + L-methionine + A + H(+) [RHEA:49576]
Other members. Genes: HNQ40_000693 (A0A7X0H4H7), HNQ40_001535 (A0A7X0H8F8), HNQ40_003319 (A0A7X0H926)

Pathway: molybdopterin biosynthesis (cofactor biosynthesis) in Algisphaera agarilytica.
